AGORA2 Clostridium butyricum DKU 01: Heme synthesis
Organism: Clostridium butyricum DKU 01
7 reactions and 5 genes.

reaction | equation | compartment | EC | gene rule | PMID
Ferrochelatase, Cytosol | Fe2+ + Protoporphyrin => 2 H+ + Protoheme | cytosol | - | - | -
glutamate-1-semialdehyde aminotransferase | L-Glutamate 1-semialdehyde <=> 5-Amino-4-oxopentanoate | cytosol | 5.4.3.8 | CBDKU1_RS03055 | -
Porphobilinogen Synthase | 2 5-Amino-4-oxopentanoate => 2 H2O + H+ + Porphobilinogen | cytosol | 4.2.1.24 | CBDKU1_RS03050 | -
Hydroxymethylbilane Synthase | H2O + 4 Porphobilinogen => Hydroxymethylbilane + 4 Ammonium | cytosol | 2.5.1.61, 4.3.1.8 | CBDKU1_RS03040 | -
Uroporphyrinogen-Iii Synthase | Hydroxymethylbilane => H2O + Uroporphyrinogen III | cytosol | 4.2.1.75 | CBDKU1_RS03045 | -
Uroporphyrinogen Decarboxylase (Uroporphyrinogen Iii) | 4 H+ + Uroporphyrinogen III => 4 CO2 + Coproporphyrinogen III | cytosol | 4.1.1.37 | - | -
Coproporphyrinogen Oxidase (O2 Required) | Coproporphyrinogen III + 2 H+ + O2 => 2 CO2 + 2 H2O + Protoporphyrinogen IX | cytosol | 1.3.3.3 | CBDKU1_RS11750 | -